Pathway: Carbon fixation pathways in prokaryotes - Vulcanisaeta distributa
KEGG pathway vdi00720
Organism: Vulcanisaeta distributa (Prokaryotes > Archaea > Thermoproteota > Vulcanisaeta)
Derived from the reference map by orthology, which does not show that the pathway is active here.
Class: Metabolism > Energy metabolism

[Dicarboxylate-hydroxybutyrate cycle (module M00374, partly present)]
1) Acetyl-CoA => Pyruvate. 2 Reduced ferredoxin + Acetyl-CoA + CO2 + 2 H+ <=> 2 Oxidized ferredoxin + Pyruvate + CoA (R01196, EC 1.2.7.1, 1.2.7.11). Catalysed by pyruvate ferredoxin oxidoreductase alpha subunit: Vdis_0523, Vdis_0694, Vdis_1937, Vdis_1987; pyruvate ferredoxin oxidoreductase beta subunit: Vdis_0524, Vdis_0695, Vdis_1986, Vdis_1938; pyruvate ferredoxin oxidoreductase delta subunit: Vdis_1988, Vdis_1936, Vdis_0522, Vdis_0693; pyruvate ferredoxin oxidoreductase gamma subunit: Vdis_1935, Vdis_0692, Vdis_1989; 2-oxoglutarate/2-oxoacid ferredoxin oxidoreductase subunit alpha: Vdis_0392, Vdis_1454, Vdis_2276; 2-oxoglutarate/2-oxoacid ferredoxin oxidoreductase subunit beta: Vdis_1455, Vdis_1591, Vdis_1059, Vdis_2277.
2) Pyruvate => Phosphoenolpyruvate. ATP + Pyruvate + H2O <=> AMP + Phosphoenolpyruvate + Orthophosphate (R00199, EC 2.7.9.2). Catalysed by pyruvate, water dikinase: Vdis_0230.
3) Phosphoenolpyruvate => Oxaloacetate. Orthophosphate + Oxaloacetate <=> H2O + Phosphoenolpyruvate + CO2 (R00345, EC 4.1.1.31). Catalysed by phosphoenolpyruvate carboxylase: Vdis_0679.
4) Oxaloacetate => (S)-Malate. (S)-Malate + NAD+ <=> Oxaloacetate + NADH + H+ (R00342, EC 1.1.1.37). Catalysed by malate dehydrogenase: Vdis_1757.
5) (S)-Malate <=> Fumarate. (S)-Malate <=> Fumarate + H2O (R01082, EC 4.2.1.2). Catalysed by fumarate hydratase subunit alpha: Vdis_2331; fumarate hydratase subunit beta: Vdis_2332; fumarate hydratase, class II: Vdis_1363.
6) Fumarate <=> Succinate. Quinone + Succinate <=> Hydroquinone + Fumarate (R02164, EC 1.3.5.1). Catalysed by succinate dehydrogenase flavoprotein subunit: Vdis_1813; succinate dehydrogenase iron-sulfur subunit: Vdis_0304; succinate dehydrogenase cytochrome b subunit: Vdis_0303; succinate dehydrogenase membrane anchor subunit: Vdis_0302.
7) Succinate => Succinyl-CoA. ATP + Succinate + CoA <=> ADP + Orthophosphate + Succinyl-CoA (R00405, EC 6.2.1.5). Catalysed by succinyl-CoA synthetase alpha subunit: Vdis_1096; succinyl-CoA synthetase beta subunit: Vdis_1097.
8) Succinyl-CoA => Succinate semialdehyde. Reaction R09280. No gene is listed for this step.
9) Succinate semialdehyde => 4-Hydroxybutanoic acid. Reaction R09281. No gene is listed for this step.
10) 4-Hydroxybutanoic acid => 4-Hydroxybutyryl-CoA. Reaction R09279. No gene is listed for this step.
11) 4-Hydroxybutyryl-CoA => Crotonoyl-CoA. 4-Hydroxybutyryl-CoA <=> Crotonoyl-CoA + H2O (R10782, EC 4.2.1.120). Catalysed by 4-hydroxybutyryl-CoA dehydratase / vinylacetyl-CoA-Delta-isomerase: Vdis_2214.
12) Crotonoyl-CoA => (S)-3-Hydroxybutanoyl-CoA. (S)-3-Hydroxybutanoyl-CoA <=> Crotonoyl-CoA + H2O (R03026, EC 4.2.1.17). Catalysed by enoyl-CoA hydratase / 3-hydroxyacyl-CoA dehydrogenase: Vdis_1924, Vdis_0258, Vdis_1281.
13) (S)-3-Hydroxybutanoyl-CoA => Acetoacetyl-CoA. (S)-3-Hydroxybutanoyl-CoA + NAD+ <=> Acetoacetyl-CoA + NADH + H+ (R01975, EC 1.1.1.35). Catalysed by enoyl-CoA hydratase / 3-hydroxyacyl-CoA dehydrogenase: Vdis_1924, Vdis_0258, Vdis_1281.
14) Acetoacetyl-CoA => Acetyl-CoA. 2 Acetyl-CoA <=> CoA + Acetoacetyl-CoA (R00238, EC 2.3.1.9). Catalysed by acetyl-CoA C-acetyltransferase: Vdis_0257, Vdis_1667, Vdis_0552, Vdis_0553, Vdis_1966, Vdis_1768.

[Reductive citrate cycle (Arnon-Buchanan cycle) (module M00173, partly present)]
1) Acetyl-CoA => Pyruvate. Reaction R01196 (Vdis_0523, Vdis_0694, Vdis_1937, Vdis_1987, Vdis_0524, Vdis_0695, Vdis_1986, Vdis_1938, Vdis_1988, Vdis_1936, Vdis_0522, Vdis_0693, Vdis_1935, Vdis_0692, Vdis_1989, Vdis_0392, Vdis_1454, Vdis_2276, Vdis_1455, Vdis_1591, Vdis_1059, Vdis_2277), as in step 1 of module M00374.
2) Pyruvate => Phosphoenolpyruvate. Reaction R00199 (Vdis_0230), as in step 2 of module M00374.
3) Phosphoenolpyruvate => Oxaloacetate. Reaction R00345 (Vdis_0679), as in step 3 of module M00374.
4) Oxaloacetate => (S)-Malate. Reaction R00342 (Vdis_1757), as in step 4 of module M00374.
5) (S)-Malate <=> Fumarate. Reaction R01082 (Vdis_2331, Vdis_2332, Vdis_1363), as in step 5 of module M00374.
6) Fumarate <=> Succinate. Reaction R02164 (Vdis_1813, Vdis_0304, Vdis_0303, Vdis_0302), as in step 6 of module M00374.
7) Succinate => Succinyl-CoA. Reaction R00405 (Vdis_1096, Vdis_1097), as in step 7 of module M00374.
8) Succinyl-CoA => 2-Oxoglutarate. 2 Reduced ferredoxin + Succinyl-CoA + CO2 + 2 H+ <=> 2 Oxidized ferredoxin + 2-Oxoglutarate + CoA (R01197, EC 1.2.7.11, 1.2.7.3). Catalysed by 2-oxoglutarate/2-oxoacid ferredoxin oxidoreductase subunit alpha: Vdis_0392, Vdis_1454, Vdis_2276; 2-oxoglutarate/2-oxoacid ferredoxin oxidoreductase subunit beta: Vdis_1455, Vdis_1591, Vdis_1059, Vdis_2277; 2-oxoglutarate ferredoxin oxidoreductase subunit delta: Vdis_1592, Vdis_2275; 2-oxoglutarate ferredoxin oxidoreductase subunit gamma: Vdis_1593, Vdis_2278.
9) 2-Oxoglutarate => Isocitrate. Isocitrate + NADP+ <=> 2-Oxoglutarate + CO2 + NADPH + H+ (R00267, EC 1.1.1.42). Catalysed by isocitrate dehydrogenase: Vdis_2027.
10) Isocitrate => cis-Aconitate. Isocitrate <=> cis-Aconitate + H2O (R01900, EC 4.2.1.3). Catalysed by aconitate hydratase: Vdis_1256.
11) cis-Aconitate => Citrate. Citrate <=> cis-Aconitate + H2O (R01325, EC 4.2.1.3). Catalysed by aconitate hydratase: Vdis_1256.
12) Citrate => (3S)-Citryl-CoA. Reaction R01322. No gene is listed for this step.
13) (3S)-Citryl-CoA => Oxaloacetate + Acetyl-CoA. Reaction R00354. No gene is listed for this step.

[Further reactions]
  Propenoyl-CoA => Propanoyl-CoA. Propanoyl-CoA + NADP+ <=> Propenoyl-CoA + NADPH + H+ (R00919, EC 1.3.1.84). Catalysed by acryloyl-coenzyme A reductase: Vdis_0393.
  (R)-Methylmalonyl-CoA <=> Succinyl-CoA (R00833, EC 5.4.99.2). Catalysed by methylmalonyl-CoA mutase, N-terminal domain: Vdis_0037; methylmalonyl-CoA mutase, C-terminal domain: Vdis_0038.
  L-erythro-3-Methylmalyl-CoA => 2-Methylfumaryl-CoA. L-erythro-3-Methylmalyl-CoA <=> 2-Methylfumaryl-CoA + H2O (R05076, EC 4.2.1.148). Catalysed by 2-methylfumaryl-CoA hydratase: Vdis_0232.
  Acetate => Acetyl-CoA. ATP + Acetate + CoA <=> AMP + Diphosphate + Acetyl-CoA (R00235, EC 6.2.1.1). Catalysed by acetyl-CoA synthetase: Vdis_0350, Vdis_1529, Vdis_2325.
